Urate degradation in Nocardia otitidiscaviarum

Class: Purine metabolism. Proteins placed by automatic annotation (unreviewed entries).

Sub-pathway: (S)-allantoin from urate
Step 1 of 3: factor independent urate hydroxylase (EC 1.7.3.3). Genes: uox_1 (NCTC1934_03476, A0A378YQE3), uox_2 (NCTC1934_04035, A0A378YT33), uox_3 (NCTC1934_04043, A0A378YTS1)
  urate + O2 + H2O = 5-hydroxyisourate + H2O2 [RHEA:21368]
